# Protein biosynthesis > aminoacyl-tRNA synthetase activities > alanine-tRNA ligase

Organism: Eragrostis curvula
Source: MapMan bin assignment (PLAZA 5.0)

Genes assigned to this bin (4):
EJB05_52873, EJB05_45463, EJB05_22924, EJB05_22956

Identifier: 17.2.1
Parent bin: Protein biosynthesis > aminoacyl-tRNA synthetase activities
